# Cell wall organisation > pectin > homogalacturonan > modification and degradation > pectin methylesterase

Organism: Sequoiadendron giganteum
Source: MapMan bin assignment (PLAZA 5.0)

Genes assigned to this bin (94):
SEGI_06355, SEGI_09934, SEGI_00050, SEGI_26851, SEGI_26460, SEGI_38666, SEGI_34257, SEGI_12471, SEGI_23510, SEGI_32459, SEGI_15149, SEGI_16947, SEGI_35801, SEGI_34745, SEGI_04789, SEGI_24163, SEGI_38336, SEGI_16252, SEGI_35881, SEGI_07882, SEGI_19751, SEGI_21891, SEGI_25775, SEGI_06934, SEGI_29500,
SEGI_28169, SEGI_13651, SEGI_04981, SEGI_27804, SEGI_05169, SEGI_14357, SEGI_24520, SEGI_19485, SEGI_01056, SEGI_20165, SEGI_29710, SEGI_21748, SEGI_38363, SEGI_12902, SEGI_14377, SEGI_29462, SEGI_22834, SEGI_20502, SEGI_09647, SEGI_28298, SEGI_25478, SEGI_37475, SEGI_26701, SEGI_01787, SEGI_02902,
SEGI_03587, SEGI_01109, SEGI_33561, SEGI_27146, SEGI_38292, SEGI_14888, SEGI_32435, SEGI_19447, SEGI_22422, SEGI_25508, SEGI_15293, SEGI_05117, SEGI_34711, SEGI_35820, SEGI_31064, SEGI_40799, SEGI_34050, SEGI_21056, SEGI_39021, SEGI_31811, SEGI_00276, SEGI_14649, SEGI_25432, SEGI_27802, SEGI_26409,
SEGI_35201, SEGI_30109, SEGI_02223, SEGI_20339, SEGI_40084, SEGI_09040, SEGI_37186, SEGI_10541, SEGI_28729, SEGI_14597, SEGI_30018, SEGI_22064, SEGI_00503, SEGI_41625, SEGI_22433, SEGI_03133, SEGI_30008, SEGI_18194, SEGI_15941

Identifier: 21.3.1.2.1
Parent bin: Cell wall organisation > pectin > homogalacturonan > modification and degradation
